Gluconeogenesis in Aurantimonas HBX-1

Genome GCF_021391535.1 (Alphaproteobacteria); 4 of 6 orthologous groups present.

- PpsA, Phosphoenolpyruvate synthase/pyruvate phosphate dikinase (COG0574; EC 2.7.9.1;EC 2.7.9.2): LXB15_RS15620 (WP_233949317.1, 889 aa)
- PckA, Phosphoenolpyruvate carboxykinase, ATP-dependent (COG1866; EC 4.1.1.49): LXB15_RS18540 (WP_233949842.1, 538 aa)
- Fbp, Fructose-1,6-bisphosphatase (COG0158; EC 3.1.3.11): LXB15_RS16080 (WP_233949400.1, 347 aa)
- SuhB, Archaeal fructose-1,6-bisphosphatase (COG0483; EC 3.1.3.11): LXB15_RS07815 (WP_233952199.1, 274 aa), LXB15_RS14165 (WP_233949061.1, 272 aa), LXB15_RS14370 (WP_233949096.1, 257 aa), LXB15_RS16270 (WP_233949437.1, 268 aa)
Not found in this genome: PckG (COG1274), FbpC (COG3855)
